Pathway: Lysine degradation - Aeromonas hydrophila MX16A
KEGG pathway aaj00310
Organism: Aeromonas hydrophila MX16A (Prokaryotes > Bacteria > other Gammaproteobacteria > Aeromonas)
Derived from the reference map by orthology, which does not show that the pathway is active here.
Class: Metabolism > Amino acid metabolism

Lysine degradation, bacteria, L-lysine => glutarate => succinate/acetyl-CoA (module M00957, partly present)
1) L-Lysine => 5-Aminopentanamide. Reaction R00449. No gene is listed for this step.
2) 5-Aminopentanamide => 5-Aminopentanoate. Reaction R02273. No gene is listed for this step.
3) 5-Aminopentanoate <=> 5-Oxopentanoate. 5-Aminopentanoate + 2-Oxoglutarate <=> 5-Oxopentanoate + L-Glutamate (R02274, EC 2.6.1.48). Catalysed by 4-aminobutyrate aminotransferase / (S)-3-amino-2-methylpropionate transaminase / 5-aminovalerate transaminase: BOQ57_15380.
4) 5-Oxopentanoate <=> Glutarate. 5-Oxopentanoate + NAD+ + H2O <=> Glutarate + NADH + H+ (R02401, EC 1.2.1.20). Catalysed by succinate-semialdehyde dehydrogenase / glutarate-semialdehyde dehydrogenase: gabD (BOQ57_15375).
5) Glutarate + 2-Oxoglutarate => (S)-2-Hydroxyglutarate + Succinate. Reaction R12216. No gene is listed for this step.
6) (S)-2-Hydroxyglutarate => 2-Oxoglutarate. Reaction R12217. No gene is listed for this step.
7) From the product of step 4: Glutarate => Glutaryl-CoA. Glutarate + Succinyl-CoA <=> Glutaryl-CoA + Succinate (R13035, EC 2.8.3.-). Catalysed by glutaryl-CoA transferase: BOQ57_06075.
8) Glutaryl-CoA => Crotonoyl-CoA. Glutaryl-CoA + Electron-transferring flavoprotein <=> Crotonoyl-CoA + Reduced electron-transferring flavoprotein + CO2 (R02488, EC 1.3.8.6). Catalysed by glutaryl-CoA dehydrogenase: BOQ57_06070.
9) Crotonoyl-CoA => (S)-3-Hydroxybutanoyl-CoA. (S)-3-Hydroxybutanoyl-CoA <=> Crotonoyl-CoA + H2O (R03026, EC 4.2.1.17). Catalysed by 3-hydroxyacyl-CoA dehydrogenase / enoyl-CoA hydratase / 3-hydroxybutyryl-CoA epimerase: BOQ57_11865; 3-hydroxyacyl-CoA dehydrogenase / enoyl-CoA hydratase / 3-hydroxybutyryl-CoA epimerase / enoyl-CoA isomerase: BOQ57_00555.
10) (S)-3-Hydroxybutanoyl-CoA <=> Acetoacetyl-CoA. (S)-3-Hydroxybutanoyl-CoA + NAD+ <=> Acetoacetyl-CoA + NADH + H+ (R01975, EC 1.1.1.35). Catalysed by 3-hydroxyacyl-CoA dehydrogenase / enoyl-CoA hydratase / 3-hydroxybutyryl-CoA epimerase: BOQ57_11865; 3-hydroxyacyl-CoA dehydrogenase / enoyl-CoA hydratase / 3-hydroxybutyryl-CoA epimerase / enoyl-CoA isomerase: BOQ57_00555.
11) Acetoacetyl-CoA => Acetyl-CoA. 2 Acetyl-CoA <=> CoA + Acetoacetyl-CoA (R00238, EC 2.3.1.9). Catalysed by acetyl-CoA C-acetyltransferase: BOQ57_11930.

Lysine degradation, bacteria, L-lysine => succinate (module M00956, partly present)
1) L-Lysine => Cadaverine. L-Lysine <=> Cadaverine + CO2 (R00462, EC 4.1.1.18). Catalysed by lysine decarboxylase: BOQ57_05790.
2) Cadaverine => 5-Aminopentanal. Reaction R12214. No gene is listed for this step.
3) 5-Aminopentanal => 5-Aminopentanoate. 5-Aminopentanal + NAD+ + H2O <=> 5-Aminopentanoate + NADH + H+ (R12215, EC 1.2.1.19). Catalysed by aminobutyraldehyde dehydrogenase: BOQ57_19930.
4) 5-Aminopentanoate <=> 5-Oxopentanoate. Reaction R02274 (BOQ57_15380), as in step 3 of module M00957.
5) 5-Oxopentanoate <=> Glutarate. Reaction R02401 (gabD), as in step 4 of module M00957.
6) Glutarate + 2-Oxoglutarate => (S)-2-Hydroxyglutarate + Succinate. Reaction R12216. No gene is listed for this step.
7) (S)-2-Hydroxyglutarate => 2-Oxoglutarate. Reaction R12217. No gene is listed for this step.

Further reactions
- L-Lysine <=> D-Lysine (R00460, EC 5.1.1.10). Catalysed by amino-acid racemase: BOQ57_18740; amino-acid racemase: BOQ57_13355.
- (R)-2-Hydroxyglutarate <=> 2-Oxoglutarate (R13036, EC 1.1.-.-). Catalysed by (R)-2-hydroxyglutarate dehydrogenase: BOQ57_13565.
- [Dihydrolipoyllysine-residue succinyltransferase] S-glutaryldihydrolipoyllysine => Glutaryl-CoA. Glutaryl-CoA + Enzyme N6-(dihydrolipoyl)lysine <=> CoA + [Dihydrolipoyllysine-residue succinyltransferase] S-glutaryldihydrolipoyllysine (R02571, EC 2.3.1.61). Catalysed by 2-oxoglutarate dehydrogenase E2 component (dihydrolipoamide succinyltransferase): BOQ57_09720.
- Enzyme N6-(dihydrolipoyl)lysine => Enzyme N6-(lipoyl)lysine. Enzyme N6-(dihydrolipoyl)lysine + NAD+ <=> Enzyme N6-(lipoyl)lysine + NADH + H+ (R07618, EC 1.8.1.4). Catalysed by dihydrolipoyl dehydrogenase: BOQ57_20150.
